Pathway: Naphthalene degradation - Sneathia vaginalis
KEGG pathway sns00626
Organism: Sneathia vaginalis (Prokaryotes > Bacteria > Fusobacteriota > Sneathia)
The steps and any description are KEGG's general ones. This genome's genes are matched to them by orthology.
Class: Metabolism > Xenobiotics biodegradation and metabolism

[Reactions]
1-Hydroxymethylnaphthalene => 1-Naphthaldehyde. 1-Hydroxymethylnaphthalene + NAD+ <=> 1-Naphthaldehyde + NADH + H+ (R06917, EC 1.1.1.1). Catalysed by acetaldehyde dehydrogenase / alcohol dehydrogenase: VC03_05595.
(2-Naphthyl)methanol => 2-Naphthaldehyde. (2-Naphthyl)methanol + NAD+ <=> 2-Naphthaldehyde + NADH + H+ (R06927, EC 1.1.1.1). Catalysed by acetaldehyde dehydrogenase / alcohol dehydrogenase: VC03_05595.
